One subsystem of EMBL GEMs Micromonospora sediminicola DSM 45794, a genome-scale metabolic model of Micromonospora sediminicola DSM 45794: 4 reactions and 1 gene.
The model file names no subsystems; reactions are grouped by the subsystem or pathway that their identifiers have in BiGG, VMH, KEGG or MetaCyc, so a group may be only a fragment of its pathway.

1. DCPDPS
   Farnesyl diphosphate + 7 Isopentenyl diphosphate -> 7 Diphosphate + (E,E,E,E,E,E,E,Z,Z) Decaprenyl diphosphate  (cytosol)

2. UDPDPS2
   Isopentenyl diphosphate + (E,E,E,E,E,E,E,Z,Z) Decaprenyl diphosphate -> Diphosphate + Undecaprenyl diphosphate  (cytosol)
   Genes: WP_091572084.1

3. Decaprenyl synthase, EC 2.5.1.91
   Farnesyl diphosphate + 7 Isopentenyl diphosphate -> 7 Diphosphate + All trans Decaprenyl diphosphate  (cytosol)

4. Undecaprenyl-diphosphate synthase
   Isopentenyl diphosphate + All trans Decaprenyl diphosphate -> Diphosphate + Undecaprenyl diphosphate  (cytosol)
   Genes: WP_091572084.1

Subsystem: Polyprenyl Metabolism